Carbohydrate metabolism > nucleotide sugar biosynthesis > UDP-D-galacturonic acid biosynthesis > salvage biosynthesis > galacturonokinase
Beta vulgaris subsp. vulgaris, MapMan bin assignment (MapMan store resource 534)

Identifier: 3.13.4.2.1
Parent bin: Carbohydrate metabolism > nucleotide sugar biosynthesis > UDP-D-galacturonic acid biosynthesis > salvage biosynthesis

Genes assigned to this bin (1):
- bv8_198230_iyym
